One subsystem of EMBL GEMs Fibrobacter intestinalis ATCC 43854, a genome-scale metabolic model of Fibrobacter intestinalis ATCC 43854: 52 reactions and 3 genes.
The model file names no subsystems; reactions are grouped by the subsystem or pathway that their identifiers have in BiGG, VMH, KEGG or MetaCyc, so a group may be only a fragment of its pathway.

1. LalaDgluMdap (tripeptide) transport via diffusion (extracellular to periplasm)
   L-alanine-D-glutamate-meso-2,6-diaminoheptanedioate [extracellular space] <=> L-alanine-D-glutamate-meso-2,6-diaminoheptanedioate [periplasm]

2. 4-hydroxy-benzyl alcohol transport via diffusion (extracellular to periplasm)
   4-Hydroxy-benzyl alcohol [extracellular space] <=> 4-Hydroxy-benzyl alcohol [periplasm]
   Genes: WP_073303621.1 or WP_078776201.1

3. LalaDgluMdapDala (pentapeptide) transport via diffusion (extracellular to periplasm)
   L-alanine-D-glutamate-meso-2,6-diaminoheptanedioate-D-alanine [extracellular space] <=> L-alanine-D-glutamate-meso-2,6-diaminoheptanedioate-D-alanine [periplasm]

4. Acetate transport via diffusion (extracellular to periplasm)
   Acetate [extracellular space] <=> Acetate [periplasm]
   Genes: WP_073303621.1 or WP_078776201.1

5. D-alanyl-D-alanine (DalaDala) transport via diffusion (extracellular to periplasm)
   D-Alanyl-D-alanine [extracellular space] <=> D-Alanyl-D-alanine [periplasm]

6. GlcNAc-anhMurNAc transport via diffusion (extracellular to periplasm)
   N-Acetyl-D-glucosamine(anhydrous)N-Acetylmuramic acid [extracellular space] <=> N-Acetyl-D-glucosamine(anhydrous)N-Acetylmuramic acid [periplasm]

7. L-arginine transport via diffusion (extracellular to periplasm)
   L-Arginine [extracellular space] <=> L-Arginine [periplasm]

8. Butyrate transport via diffusion (extracellular to periplasm)
   Butyrate (n-C4:0) [extracellular space] <=> Butyrate (n-C4:0) [periplasm]
   Genes: WP_073303621.1 or WP_078776201.1

9. Calcium (Ca+2) transport via diffusion (extracellular to periplasm), EC 3.6.3.8
   Calcium [extracellular space] <=> Calcium [periplasm]
   Genes: WP_073303621.1 or WP_078776201.1

10. Cadmium (Cd+2) transport via diffusion (extracellular to periplasm)
   Cadmium [extracellular space] <=> Cadmium [periplasm]
   Genes: WP_073303621.1 or WP_078776201.1

11. Chloride (Cl-1) transport via diffusion (extracellular to periplasm)
   Chloride [extracellular space] <=> Chloride [periplasm]
   Genes: WP_073303621.1 or WP_078776201.1

12. CO2 transport via diffusion (extracellular to periplasm)
   CO2 [extracellular space] <=> CO2 [periplasm]
   Genes: WP_073303621.1 or WP_078776201.1

13. Cobalt (Co+2) transport via diffusion (extracellular to periplasm)
   Co2+ [extracellular space] <=> Co2+ [periplasm]
   Genes: WP_073303621.1 or WP_078776201.1

14. Copper (Cu+2) transport via diffusion (extracellular to periplasm)
   Cu2+ [extracellular space] <=> Cu2+ [periplasm]
   Genes: WP_073303621.1 or WP_078776201.1

15. L-cysteine transport via diffusion (extracellular to periplasm)
   L-Cysteine [extracellular space] <=> L-Cysteine [periplasm]

16. Ethanol transport via diffusion (extracellular to periplasm)
   Ethanol [extracellular space] <=> Ethanol [periplasm]
   Genes: WP_073303621.1 or WP_078776201.1

17. Iron (II) transport via diffusion (extracellular to periplasm)
   Fe2+ [extracellular space] <=> Fe2+ [periplasm]
   Genes: WP_073303621.1 or WP_078776201.1

18. Iron (III) transport via diffusion (extracellular to periplasm)
   Fe3+ [extracellular space] <=> Fe3+ [periplasm]
   Genes: WP_073303621.1 or WP_078776201.1

19. Formate transport via diffusion (extracellular to periplasm)
   Formate [extracellular space] <=> Formate [periplasm]
   Genes: WP_073303621.1 or WP_078776201.1

20. D-fructose transport via diffusion (extracellular to periplasm)
   D-Fructose [extracellular space] <=> D-Fructose [periplasm]

21. Glucose transport via diffusion (extracellular to periplasm)
   D-Glucose [extracellular space] <=> D-Glucose [periplasm]

22. D-glucuronat transport via diffusion (extracellular to periplasm)
   D-Glucuronate [extracellular space] <=> D-Glucuronate [periplasm]
   Genes: WP_073303621.1 or WP_078776201.1

23. Glycerol transport via diffusion (extracellular to periplasm)
   Glycerol [extracellular space] <=> Glycerol [periplasm]
   Genes: WP_073303621.1 or WP_078776201.1

24. H2O transport via diffusion (extracellular to periplasm)
   H2O [extracellular space] <=> H2O [periplasm]
   Genes: WP_073303178.1 or WP_073303621.1 or WP_078776201.1 (can also be spontaneous)

25. H2s transport via diffusion (extracellular to periplasm)
   Hydrogen sulfide [extracellular space] <=> Hydrogen sulfide [periplasm]

26. Hydrogen transport via diffusion (extracellular to periplasm)
   H2 [extracellular space] <=> H2 [periplasm]
   Genes: WP_073303621.1 or WP_078776201.1

27. Proton transport via diffusion (extracellular to periplasm)
   H+ [extracellular space] <=> H+ [periplasm]
   Genes: WP_073303621.1 or WP_078776201.1

28. Hypoxanthine transport via diffusion (extracellular to periplasm)
   Hypoxanthine [extracellular space] <=> Hypoxanthine [periplasm]
   Genes: WP_073303621.1 or WP_078776201.1

29. L-isoleucine transport via diffusion (extracellular to periplasm)
   L-Isoleucine [extracellular space] <=> L-Isoleucine [periplasm]
   Genes: WP_073303621.1 or WP_078776201.1

30. Potassium transport via diffusion (extracellular to periplasm)
   Potassium [extracellular space] <=> Potassium [periplasm]
   Genes: WP_073303621.1 or WP_078776201.1

31. L-leucine transport via diffusion (extracellular to periplasm)
   L-Leucine [extracellular space] <=> L-Leucine [periplasm]
   Genes: WP_073303621.1 or WP_078776201.1

32. L-lysine transport via diffusion (extracellular to periplasm)
   L-Lysine [extracellular space] <=> L-Lysine [periplasm]
   Genes: WP_073303621.1 or WP_078776201.1

33. Methanol transport via diffusion (extracellular to periplasm)
   Methanol [extracellular space] <=> Methanol [periplasm]
   Genes: WP_073303621.1 or WP_078776201.1

34. Magnesium (Mg+2) transport via diffusion (extracellular to periplasm)
   Magnesium [extracellular space] <=> Magnesium [periplasm]
   Genes: WP_073303621.1 or WP_078776201.1

35. Manganese (Mn+2) transport via diffusion (extracellular to periplasm)
   Mn2+ [extracellular space] <=> Mn2+ [periplasm]
   Genes: WP_073303621.1 or WP_078776201.1

36. Sodium transport via diffusion (extracellular to periplasm)
   Sodium [extracellular space] <=> Sodium [periplasm]
   Genes: WP_073303621.1 or WP_078776201.1

37. Ammonia transport via diffusion (extracellular to periplasm)
   Ammonium [extracellular space] <=> Ammonium [periplasm]
   Genes: WP_073303621.1 or WP_078776201.1 (can also be spontaneous)

38. Nickel transport via diffusion (extracellular to periplasm)
   Nickel [extracellular space] <=> Nickel [periplasm]
   Genes: WP_073303621.1 or WP_078776201.1

39. Nitrite transport via diffusion (extracellular to periplasm)
   Nitrite [extracellular space] <=> Nitrite [periplasm]
   Genes: WP_073303621.1 or WP_078776201.1

40. Nitrate transport via diffusion (extracellular to periplasm)
   Nitrate [extracellular space] <=> Nitrate [periplasm]
   Genes: WP_073303621.1 or WP_078776201.1

41. Phosphate transport via diffusion (extracellular to periplasm)
   Phosphate [extracellular space] <=> Phosphate [periplasm]
   Genes: WP_073303621.1 or WP_078776201.1

42. Propionate transport via diffusion
   Propionate (n-C3:0) [extracellular space] <=> Propionate (n-C3:0) [periplasm]
   Genes: WP_073303621.1 or WP_078776201.1

43. L-Prolinylglycine transport via diffusion (extracellular to periplasm)
   L-Prolinylglycine [extracellular space] <=> L-Prolinylglycine [periplasm]

44. L-proline transport via diffusion (extracellular to periplasm)
   L-Proline [extracellular space] <=> L-Proline [periplasm]

45. Pyruvate transport via diffusion (extracellular to periplasm)
   Pyruvate [extracellular space] <=> Pyruvate [periplasm]
   Genes: WP_073303621.1 or WP_078776201.1

46. Sulfite transport via diffusion (extracellular to periplasm)
   Sulfite [extracellular space] <=> Sulfite [periplasm]
   Genes: WP_073303621.1 or WP_078776201.1

47. Sulfate transport via diffusion (extracellular to periplasm)
   Sulfate [extracellular space] <=> Sulfate [periplasm]
   Genes: WP_073303621.1 or WP_078776201.1

48. D-tartrate transport via diffusion (extracellular to periplasm)
   D-tartrate [extracellular space] <=> D-tartrate [periplasm]

49. Thiosulfate transport via diffusion (extracellular to periplasm)
   Thiosulfate [extracellular space] <=> Thiosulfate [periplasm]
   Genes: WP_073303621.1 or WP_078776201.1

50. L-tyrosine transport via diffusion (extracellular to periplasm)
   L-Tyrosine [extracellular space] <=> L-Tyrosine [periplasm]

51. L-valine transport via diffusion (extracellular to periplasm)
   L-Valine [extracellular space] <=> L-Valine [periplasm]
   Genes: WP_073303621.1 or WP_078776201.1

52. Zinc (Zn+2) transport via diffusion (extracellular to periplasm)
   Zinc [extracellular space] <=> Zinc [periplasm]
   Genes: WP_073303621.1 or WP_078776201.1

Genes: WP_073303621.1, WP_078776201.1, WP_073303178.1

Subsystem: Transport, Outer Membrane Porin